# RNA processing > pre-mRNA splicing > U6-associated LSm accessory ribonucleoprotein complex > component LSm6

Organism: Acer truncatum
Source: MapMan bin assignment (PLAZA 5.0)

Genes assigned to this bin (1):
- Atru.chr3.1946

Identifier: 16.2.3.6
Parent bin: RNA processing > pre-mRNA splicing > U6-associated LSm accessory ribonucleoprotein complex
